Peptidoglycan recycling in Chania multitudinisentens RB-25

Class: Cell wall biogenesis. Proteins placed by automatic annotation (unreviewed entries).

Member: N-acetylglucosamine kinase (EC 2.7.1.59). Genes: nagK (Z042_23570, W0LET1)
  N-acetyl-D-glucosamine + ATP = N-acetyl-D-glucosamine 6-phosphate + ADP + H(+) [RHEA:17417]
Member: anhydro-N-acetylmuramic acid kinase (EC 2.7.1.170). Genes: anmK (Z042_24405, W0LKB0)
  1,6-anhydro-N-acetyl-beta-muramate + ATP + H2O = N-acetyl-D-muramate 6-phosphate + ADP + H(+) [RHEA:24952]
Member: N-acetylmuramic acid 6-phosphate etherase (EC 4.2.1.126). Genes: murQ (Z042_07780, W0L717), murQ (Z042_11575, W0L8X8), murQ (Z042_05230, W0L9Y3)
  N-acetyl-D-muramate 6-phosphate + H2O = N-acetyl-D-glucosamine 6-phosphate + (R)-lactate [RHEA:26410]
Member: UDP-N-acetylmuramate L-alanyl-gamma-D-glutamyl-meso-2,6-diaminoheptanedioate ligase (EC 6.3.2.45). Genes: mpl (Z042_15090, W0LEI1)
  UDP-N-acetyl-alpha-D-muramate + L-alanyl-gamma-D-glutamyl-meso-2,6-diaminopimelate + ATP = UDP-N-acetyl-alpha-D-muramoyl-L-alanyl-gamma-D-glutamyl-meso-2,6-diaminopimelate + ADP + phosphate + H(+) [RHEA:29563]
Other members. Genes: nagZ (Z042_23525, W0LEF9)
